Glycerophospholipid metabolism in Pseudomonas borbori DSM 17834
Subsystem of EMBL GEMs Pseudomonas borbori DSM 17834, a genome-scale metabolic model of Pseudomonas borbori DSM 17834. It holds 126 reactions and 27 genes.
The model file names no subsystems; reactions are grouped by the subsystem or pathway that their identifiers have in BiGG, VMH, KEGG or MetaCyc, so a group may be only a fragment of its pathway.

reaction | equation | compartment | EC | gene rule | PMID
ACPPAT120: Acyl-(acyl carrier protein):phosphate acyltransferase (C12:0) | Dodecanoyl-ACP (n-C12:0ACP) + H+ + Phosphate → Acyl carrier protein + Dodecanoly-phosphate (n-C12:0) | cytosol | - | WP_090497298.1 and WP_090497303.1 | -
APG3PAT120: Acyl-phosphate:glycerol-3-phosphate acyltransferase (C12:0) | Dodecanoly-phosphate (n-C12:0) + Glycerol 3-phosphate → 1-dodecanoyl-sn-glycerol 3-phosphate + H+ + Phosphate | cytosol | - | WP_090498287.1 | -
AGPAT120: 1-tetradecanoyl-sn-glycerol 3-phosphate O-acyltransferase (n-C12:0) | 1-dodecanoyl-sn-glycerol 3-phosphate + Dodecanoyl-ACP (n-C12:0ACP) → Acyl carrier protein + 1,2-didodecanoyl-sn-glycerol 3-phosphate | cytosol | 2.3.1.51 | WP_090501863.1 or WP_090501870.1 or WP_090502650.1 or WP_090505395.1 | -
DASYN120: CDP-diacylglycerol synthetase (n-C12:0) | CTP + H+ + 1,2-didodecanoyl-sn-glycerol 3-phosphate → CDP-1,2-didodecanoylglycerol + Diphosphate | cytosol | 2.7.7.41 | WP_090500241.1 or WP_090501872.1 | -
PGSA120: Phosphatidylglycerol synthase (n-C12:0) | CDP-1,2-didodecanoylglycerol + Glycerol 3-phosphate → CMP + H+ + Phosphatidylglycerophosphate (didodecanoyl, n-C12:0) | cytosol | 2.7.8.5 | WP_090504670.1 | -
PGPP120: Phosphatidylglycerol phosphate phosphatase (n-C14:0) | H2O + Phosphatidylglycerophosphate (didodecanoyl, n-C12:0) → Phosphatidylglycerol (didodecanoyl, n-C12:0) + Phosphate | cytosol | 3.1.3.27 | WP_090499092.1 | -
PSSA120: Phosphatidylserine syntase (n-C12:0) | CDP-1,2-didodecanoylglycerol + L-Serine → CMP + H+ + Phosphatidylserine (didodecanoyl, n-C12:0) | cytosol | 2.7.8.8 | WP_090502403.1 | -
PSD120: Phosphatidylserine decarboxylase (n-C12:0) | H+ + Phosphatidylserine (didodecanoyl, n-C12:0) → CO2 + Phosphatidylethanolamine (didodecanoyl, n-C12:0) | cytosol | 4.1.1.65 | WP_090501559.1 | -
PAPA120: Phosphatidate phosphatase (n-C12:0) | H2O + 1,2-didodecanoyl-sn-glycerol 3-phosphate → 1,2-Diacyl-sn-glycerol (didodecanoyl, n-C12:0) + Phosphate | cytosol | - | - | -
DAGK120: Diacylglycerol kinase (n-C12:0) | 1,2-Diacyl-sn-glycerol (didodecanoyl, n-C12:0) + ATP → ADP + H+ + 1,2-didodecanoyl-sn-glycerol 3-phosphate | cytosol | - | WP_090497405.1 or WP_090498382.1 or WP_090500332.1 | -
APH120: Acylphosphatase (C12:0) | Dodecanoly-phosphate (n-C12:0) + H2O → Dodecanoate (n-C12:0) + 2 H+ + Phosphate | cytosol | - | WP_090497643.1 | -
ACPPAT140: Acyl-(acyl carrier protein):phosphate acyltransferase (C14:0) | H+ + Myristoyl-ACP (n-C14:0ACP) + Phosphate → Acyl carrier protein + Tetradecanoyl-phosphate (n-C14:0) | cytosol | - | WP_090497298.1 and WP_090497303.1 | -
APG3PAT140: Acyl-phosphate:glycerol-3-phosphate acyltransferase (C14:0) | Glycerol 3-phosphate + Tetradecanoyl-phosphate (n-C14:0) → 1-tetradecanoyl-sn-glycerol 3-phosphate + H+ + Phosphate | cytosol | - | WP_090498287.1 | -
AGPAT140: 1-tetradecanoyl-sn-glycerol 3-phosphate O-acyltransferase (n-C14:0) | 1-tetradecanoyl-sn-glycerol 3-phosphate + Myristoyl-ACP (n-C14:0ACP) → Acyl carrier protein + 1,2-ditetradecanoyl-sn-glycerol 3-phosphate | cytosol | 2.3.1.51 | WP_090501863.1 or WP_090501870.1 or WP_090502650.1 | -
DASYN140: CDP-diacylglycerol synthetase (n-C14:0) | CTP + H+ + 1,2-ditetradecanoyl-sn-glycerol 3-phosphate → CDP-1,2-ditetradecanoylglycerol + Diphosphate | cytosol | 2.7.7.41 | WP_090501872.1 | -
PGSA140: Phosphatidylglycerol synthase (n-C14:0) | CDP-1,2-ditetradecanoylglycerol + Glycerol 3-phosphate → CMP + H+ + Phosphatidylglycerophosphate (ditetradecanoyl, n-C14:0) | cytosol | - | - | -
PGPP140: Phosphatidylglycerol phosphate phosphatase (n-C14:0) | H2O + Phosphatidylglycerophosphate (ditetradecanoyl, n-C14:0) → Phosphatidylglycerol (ditetradecanoyl, n-C14:0) + Phosphate | cytosol | - | - | -
PAPA140: Phosphatidate phosphatase (n-C14:0) | H2O + 1,2-ditetradecanoyl-sn-glycerol 3-phosphate → 1,2-Diacyl-sn-glycerol (ditetradecanoyl, n-C14:0) + Phosphate | cytosol | - | - | -
DAGK140: Diacylglycerol kinase (n-C14:0) | 1,2-Diacyl-sn-glycerol (ditetradecanoyl, n-C14:0) + ATP → ADP + H+ + 1,2-ditetradecanoyl-sn-glycerol 3-phosphate | cytosol | - | WP_090497405.1 or WP_090498382.1 or WP_090500332.1 | -
APH140: Acylphosphatase (C14:0) | H2O + Tetradecanoyl-phosphate (n-C14:0) → 2 H+ + Phosphate + Tetradecanoate (n-C14:0) | cytosol | - | WP_090497643.1 | -
2AGPEAT140: 2-acyl-glycerophospho-ethanolamine acyltransferase (n-C14:0) | 2-Acyl-sn-glycero-3-phosphoethanolamine (n-C14:0) + ATP + Tetradecanoate (n-C14:0) → AMP + Phosphatidylethanolamine (ditetradecanoyl, n-C14:0) + Diphosphate | cytosol | - | WP_090500369.1 or WP_090501870.1 | -
ACPPAT141: Acyl-(acyl carrier protein):phosphate acyltransferase (C14:1) | H+ + Phosphate + Cis-tetradec-7-enoyl-[acyl-carrier protein] (n-C14:1) → Acyl carrier protein + Tetradecanoyl-phosphate (n-C14:1) | cytosol | - | WP_090497298.1 and WP_090497303.1 | -
APG3PAT141: Acyl-phosphate:glycerol-3-phosphate acyltransferase (C14:1) | Glycerol 3-phosphate + Tetradecanoyl-phosphate (n-C14:1) → 1-tetradec-7-enoyl-sn-glycerol 3-phosphate + H+ + Phosphate | cytosol | - | WP_090498287.1 | -
AGPAT141: 1-tetradec-7-enoyl-sn-glycerol 3-phosphate O-acyltransferase (n-C14:1) | 1-tetradec-7-enoyl-sn-glycerol 3-phosphate + Cis-tetradec-7-enoyl-[acyl-carrier protein] (n-C14:1) → Acyl carrier protein + 1,2-ditetradec-7-enoyl-sn-glycerol 3-phosphate | cytosol | 2.3.1.51 | WP_090501863.1 or WP_090501870.1 | -
DASYN141: CDP-diacylglycerol synthetase (n-C14:1) | CTP + H+ + 1,2-ditetradec-7-enoyl-sn-glycerol 3-phosphate → CDP-1,2-ditetradec-7-enoylglycerol + Diphosphate | cytosol | 2.7.7.41 | WP_090501872.1 | -
PGSA141: Phosphatidylglycerol synthase (n-C14:1) | CDP-1,2-ditetradec-7-enoylglycerol + Glycerol 3-phosphate → CMP + H+ + Phosphatidylglycerophosphate (ditetradec-7-enoyl, n-C14:1) | cytosol | - | - | -
PGPP141: Phosphatidylglycerol phosphate phosphatase (n-C14:1) | H2O + Phosphatidylglycerophosphate (ditetradec-7-enoyl, n-C14:1) → Phosphatidylglycerol (ditetradec-7-enoyl, n-C14:1) + Phosphate | cytosol | - | - | -
PAPA141: Phosphatidate phosphatase (n-C14:1) | H2O + 1,2-ditetradec-7-enoyl-sn-glycerol 3-phosphate → 1,2-Diacyl-sn-glycerol (ditetradec-7-enoyl, n-C14:1) + Phosphate | cytosol | - | - | -
DAGK141: Diacylglycerol kinase (n-C14:1) | 1,2-Diacyl-sn-glycerol (ditetradec-7-enoyl, n-C14:1) + ATP → ADP + H+ + 1,2-ditetradec-7-enoyl-sn-glycerol 3-phosphate | cytosol | - | WP_090497405.1 or WP_090498382.1 or WP_090500332.1 | -
APH141: Acylphosphatase (C14:1) | H2O + Tetradecanoyl-phosphate (n-C14:1) → 2 H+ + Phosphate + Tetradecenoate (n-C14:1) | cytosol | - | WP_090497643.1 | -
2AGPEAT141: 2-acyl-glycerophospho-ethanolamine acyltransferase (n-C14:1) | 2-Acyl-sn-glycero-3-phosphoethanolamine (n-C14:1) + ATP + Tetradecenoate (n-C14:1) → AMP + Phosphatidylethanolamine (ditetradec-7-enoyl, n-C14:1) + Diphosphate | cytosol | - | WP_090500369.1 or WP_090501870.1 | -
ACPPAT160: Acyl-(acyl carrier protein):phosphate acyltransferase (C16:0) | H+ + Palmitoyl-ACP (n-C16:0ACP) + Phosphate → Acyl carrier protein + Hexadecanoyl-phosphate (n-C16:0) | cytosol | - | WP_090497298.1 and WP_090497303.1 | -
APG3PAT160: Acyl-phosphate:glycerol-3-phosphate acyltransferase (C16:0) | Glycerol 3-phosphate + Hexadecanoyl-phosphate (n-C16:0) → 1-hexadecanoyl-sn-glycerol 3-phosphate + H+ + Phosphate | cytosol | - | WP_090498287.1 | -
AGPAT160: 1-hexadecanoyl-sn-glycerol 3-phosphate O-acyltransferase (n-C16:0) | 1-hexadecanoyl-sn-glycerol 3-phosphate + Palmitoyl-ACP (n-C16:0ACP) → Acyl carrier protein + 1,2-dihexadecanoyl-sn-glycerol 3-phosphate | cytosol | 2.3.1.51 | WP_090501863.1 or WP_090501870.1 or WP_090502018.1 or WP_090502650.1 or WP_090505395.1 | -
DASYN160: CDP-diacylglycerol synthetase (n-C16:0) | CTP + H+ + 1,2-dihexadecanoyl-sn-glycerol 3-phosphate → CDP-1,2-dihexadecanoylglycerol + Diphosphate | cytosol | 2.7.7.41 | WP_090500241.1 or WP_090501872.1 | -
CDPPT160 | CDP-1,2-dihexadecanoylglycerol + Myo-Inositol → CMP + H+ + Phosphatidyl 1D myo inositol | cytosol | - | - | -
PGSA160: Phosphatidylglycerol synthase (n-C16:0) | CDP-1,2-dihexadecanoylglycerol + Glycerol 3-phosphate → CMP + H+ + Phosphatidylglycerophosphate (dihexadecanoyl, n-C16:0) | cytosol | 2.7.8.5 | WP_090504670.1 | -
PGPP160: Phosphatidylglycerol phosphate phosphatase (n-C16:0) | H2O + Phosphatidylglycerophosphate (dihexadecanoyl, n-C16:0) → Phosphatidylglycerol (dihexadecanoyl, n-C16:0) + Phosphate | cytosol | 3.1.3.27 | WP_090499092.1 | -
PSSA160: Phosphatidylserine syntase (n-C16:0) | CDP-1,2-dihexadecanoylglycerol + L-Serine → CMP + H+ + Phosphatidylserine (dihexadecanoyl, n-C16:0) | cytosol | 2.7.8.8 | WP_090502403.1 | -
PSD160: Phosphatidylserine decarboxylase (n-C16:0) | H+ + Phosphatidylserine (dihexadecanoyl, n-C16:0) → CO2 + Phosphatidylethanolamine (dihexadecanoyl, n-C16:0) | cytosol | 4.1.1.65 | WP_090501559.1 | -
APH160: Acylphosphatase (C16:0) | H2O + Hexadecanoyl-phosphate (n-C16:0) → 2 H+ + Hexadecanoate (n-C16:0) + Phosphate | cytosol | - | WP_090497643.1 | -
ACPPAT161: Acyl-(acyl carrier protein):phosphate acyltransferase (C16:1) | H+ + Cis-hexadec-9-enoyl-[acyl-carrier protein] (n-C16:1) + Phosphate → Acyl carrier protein + Hexadecanoyl-phosphate (n-C16:1) | cytosol | - | WP_090497298.1 and WP_090497303.1 | -
APG3PAT161: Acyl-phosphate:glycerol-3-phosphate acyltransferase (C16:1) | Glycerol 3-phosphate + Hexadecanoyl-phosphate (n-C16:1) → 1-hexadec-9-enoyl-sn-glycerol 3-phosphate + H+ + Phosphate | cytosol | - | WP_090498287.1 | -
AGPAT161: 1-hexadec-7-enoyl-sn-glycerol 3-phosphate O-acyltransferase (n-C16:1) | 1-hexadec-9-enoyl-sn-glycerol 3-phosphate + Cis-hexadec-9-enoyl-[acyl-carrier protein] (n-C16:1) → Acyl carrier protein + 1,2-dihexadec-9-enoyl-sn-glycerol 3-phosphate | cytosol | 2.3.1.51 | WP_090501863.1 or WP_090501870.1 or WP_090502650.1 or WP_090505395.1 | -
DASYN161: CDP-diacylglycerol synthetase (n-C16:1) | CTP + H+ + 1,2-dihexadec-9-enoyl-sn-glycerol 3-phosphate → CDP-1,2-dihexadec-9-enoylglycerol + Diphosphate | cytosol | 2.7.7.41 | WP_090500241.1 or WP_090501872.1 | -
PGSA161: Phosphatidylglycerol synthase (n-C16:1) | CDP-1,2-dihexadec-9-enoylglycerol + Glycerol 3-phosphate → CMP + H+ + Phosphatidylglycerophosphate (dihexadec-9-enoyl, n-C16:1) | cytosol | 2.7.8.5 | WP_090504670.1 | -
PGPP161: Phosphatidylglycerol phosphate phosphatase (n-C16:1) | H2O + Phosphatidylglycerophosphate (dihexadec-9-enoyl, n-C16:1) → Phosphatidylglycerol (dihexadec-9-enoyl, n-C16:1) + Phosphate | cytosol | 3.1.3.27 | WP_090499092.1 | -
PSSA161: Phosphatidylserine syntase (n-C16:1) | CDP-1,2-dihexadec-9-enoylglycerol + L-Serine → CMP + H+ + Phosphatidylserine (dihexadec-9-enoyl, n-C16:1) | cytosol | 2.7.8.8 | WP_090502403.1 | -
PSD161: Phosphatidylserine decarboxylase (n-C16:1) | H+ + Phosphatidylserine (dihexadec-9-enoyl, n-C16:1) → CO2 + Phosphatidylethanolamine (dihexadec-9enoyl, n-C16:1) | cytosol | 4.1.1.65 | WP_090501559.1 | -
APH161: Acylphosphatase (C16:1) | H2O + Hexadecanoyl-phosphate (n-C16:1) → 2 H+ + Hexadecenoate (n-C16:1) + Phosphate | cytosol | - | WP_090497643.1 | -
ACPPAT180: Acyl-(acyl carrier protein):phosphate acyltransferase (C18:0) | H+ + Octadecanoyl-ACP (n-C18:0ACP) + Phosphate → Acyl carrier protein + Octadecanoyl-phosphate (n-C18:0) | cytosol | - | WP_090497298.1 and WP_090497303.1 | -
APG3PAT180: Acyl-phosphate:glycerol-3-phosphate acyltransferase (C18:0) | Glycerol 3-phosphate + Octadecanoyl-phosphate (n-C18:0) → 1-octadecanoyl-sn-glycerol 3-phosphate + H+ + Phosphate | cytosol | - | WP_090498287.1 | -
AGPAT180: 1-octadecanoyl-sn-glycerol 3-phosphate O-acyltransferase (n-C18:0) | 1-octadecanoyl-sn-glycerol 3-phosphate + Octadecanoyl-ACP (n-C18:0ACP) → Acyl carrier protein + 1,2-dioctadecanoyl-sn-glycerol 3-phosphate | cytosol | 2.3.1.51 | WP_090501863.1 or WP_090501870.1 or WP_090502650.1 or WP_090505395.1 | -
DASYN180: CDP-diacylglycerol synthetase (n-C18:0) | CTP + H+ + 1,2-dioctadecanoyl-sn-glycerol 3-phosphate → CDP-1,2-dioctadecanoylglycerol + Diphosphate | cytosol | 2.7.7.41 | WP_090500241.1 or WP_090501872.1 | -
PGSA180: Phosphatidylglycerol synthase (n-C18:0) | CDP-1,2-dioctadecanoylglycerol + Glycerol 3-phosphate → CMP + H+ + Phosphatidylglycerophosphate (dioctadecanoyl, n-C18:0) | cytosol | 2.7.8.5 | WP_090504670.1 | -
PGPP180: Phosphatidylglycerol phosphate phosphatase (n-C18:0) | H2O + Phosphatidylglycerophosphate (dioctadecanoyl, n-C18:0) → Phosphatidylglycerol (dioctadecanoyl, n-C18:0) + Phosphate | cytosol | 3.1.3.27 | WP_090499092.1 | -
PSSA180: Phosphatidylserine syntase (n-C18:0) | CDP-1,2-dioctadecanoylglycerol + L-Serine → CMP + H+ + Phosphatidylserine (dioctadecanoyl, n-C18:0) | cytosol | 2.7.8.8 | WP_090502403.1 | -
PSD180: Phosphatidylserine decarboxylase (n-C18:0) | H+ + Phosphatidylserine (dioctadecanoyl, n-C18:0) → CO2 + Phosphatidylethanolamine (dioctadecanoyl, n-C18:0) | cytosol | 4.1.1.65 | WP_090501559.1 | -
PAPA180: Phosphatidate phosphatase (n-C18:0) | H2O + 1,2-dioctadecanoyl-sn-glycerol 3-phosphate → 1,2-Diacyl-sn-glycerol (dioctadecanoyl, n-C18:0) + Phosphate | cytosol | - | - | -
DAGK180: Diacylglycerol kinase (n-C18:0) | 1,2-Diacyl-sn-glycerol (dioctadecanoyl, n-C18:0) + ATP → ADP + H+ + 1,2-dioctadecanoyl-sn-glycerol 3-phosphate | cytosol | - | WP_090497405.1 or WP_090498382.1 or WP_090500332.1 | -
APH180: Acylphosphatase (C18:0) | H2O + Octadecanoyl-phosphate (n-C18:0) → 2 H+ + Octadecanoate (n-C18:0) + Phosphate | cytosol | - | WP_090497643.1 | -
ACPPAT181: Acyl-(acyl carrier protein):phosphate acyltransferase (C18:1) | H+ + Cis-octadec-11-enoyl-[acyl-carrier protein] (n-C18:1) + Phosphate → Acyl carrier protein + Octadecanoyl-phosphate (n-C18:1) | cytosol | - | WP_090497298.1 and WP_090497303.1 | -
APG3PAT181: Acyl-phosphate:glycerol-3-phosphate acyltransferase (C18:1) | Glycerol 3-phosphate + Octadecanoyl-phosphate (n-C18:1) → 1-octadec-11-enoyl-sn-glycerol 3-phosphate + H+ + Phosphate | cytosol | - | WP_090498287.1 | -
AGPAT181: 1-octadec-7-enoyl-sn-glycerol 3-phosphate O-acyltransferase (n-C18:1) | 1-octadec-11-enoyl-sn-glycerol 3-phosphate + Cis-octadec-11-enoyl-[acyl-carrier protein] (n-C18:1) → Acyl carrier protein + 1,2-dioctadec-11-enoyl-sn-glycerol 3-phosphate | cytosol | 2.3.1.51 | WP_090501863.1 or WP_090501870.1 or WP_090502650.1 or WP_090505395.1 | -
DASYN181: CDP-diacylglycerol synthetase (n-C18:1) | CTP + H+ + 1,2-dioctadec-11-enoyl-sn-glycerol 3-phosphate → CDP-1,2-dioctadec-11-enoylglycerol + Diphosphate | cytosol | 2.7.7.41 | WP_090500241.1 or WP_090501872.1 | -
PGSA181: Phosphatidylglycerol synthase (n-C18:1) | CDP-1,2-dioctadec-11-enoylglycerol + Glycerol 3-phosphate → CMP + H+ + Phosphatidylglycerophosphate (dioctadec-11-enoyl, n-C18:1) | cytosol | 2.7.8.5 | WP_090504670.1 | -
PGPP181: Phosphatidylglycerol phosphate phosphatase (n-C18:1) | H2O + Phosphatidylglycerophosphate (dioctadec-11-enoyl, n-C18:1) → Phosphatidylglycerol (dioctadec-11-enoyl, n-C18:1) + Phosphate | cytosol | 3.1.3.27 | WP_090499092.1 | -
PSSA181: Phosphatidylserine syntase (n-C18:1) | CDP-1,2-dioctadec-11-enoylglycerol + L-Serine → CMP + H+ + Phosphatidylserine (dioctadec-11-enoyl, n-C18:1) | cytosol | 2.7.8.8 | WP_090502403.1 | -
PSD181: Phosphatidylserine decarboxylase (n-C18:1) | H+ + Phosphatidylserine (dioctadec-11-enoyl, n-C18:1) → CO2 + Phosphatidylethanolamine (dioctadec-11-enoyl, n-C18:1) | cytosol | 4.1.1.65 | WP_090501559.1 | -
APH181: Acylphosphatase (C18:1) | H2O + Octadecanoyl-phosphate (n-C18:1) → 2 H+ + Octadecenoate (n-C18:1) + Phosphate | cytosol | - | WP_090497643.1 | -
DAGK160: Diacylglycerol kinase (n-C16:0) | 1,2-Diacyl-sn-glycerol (dihexadecanoyl, n-C16:0) + ATP → ADP + H+ + 1,2-dihexadecanoyl-sn-glycerol 3-phosphate | cytosol | 2.7.1.107 | WP_090497405.1 or WP_090498382.1 or WP_090500332.1 | -
GPDDA4: Glycerophosphodiester phosphodiesterase (Glycerophosphoglycerol) | Glycerophosphoglycerol + H2O → Glycerol + Glycerol 3-phosphate + H+ | cytosol | 3.1.4.46 | WP_090497345.1 | -
G3PAT120: Glycerol-3-phosphate acyltransferase (C12:0) | Dodecanoyl-ACP (n-C12:0ACP) + Glycerol 3-phosphate → 1-dodecanoyl-sn-glycerol 3-phosphate + Acyl carrier protein | cytosol | 2.3.1.15 | WP_090500202.1 | -
G3PAT160: Glycerol-3-phosphate acyltransferase (C16:0) | Glycerol 3-phosphate + Palmitoyl-ACP (n-C16:0ACP) → 1-hexadecanoyl-sn-glycerol 3-phosphate + Acyl carrier protein | cytosol | 2.3.1.15 | WP_090500202.1 | -
G3PAT161: Glycerol-3-phosphate acyltransferase (C16:1) | Glycerol 3-phosphate + Cis-hexadec-9-enoyl-[acyl-carrier protein] (n-C16:1) → 1-hexadec-9-enoyl-sn-glycerol 3-phosphate + Acyl carrier protein | cytosol | 2.3.1.15 | WP_090500202.1 | -
G3PAT180: Glycerol-3-phosphate acyltransferase (C18:0) | Glycerol 3-phosphate + Octadecanoyl-ACP (n-C18:0ACP) → 1-octadecanoyl-sn-glycerol 3-phosphate + Acyl carrier protein | cytosol | 2.3.1.15 | WP_090500202.1 | -
G3PAT181: Glycerol-3-phosphate acyltransferase (C18:1) | Glycerol 3-phosphate + Cis-octadec-11-enoyl-[acyl-carrier protein] (n-C18:1) → 1-octadec-11-enoyl-sn-glycerol 3-phosphate + Acyl carrier protein | cytosol | 2.3.1.15 | WP_090500202.1 | -
G3PD1: Glycerol-3-phosphate dehydrogenase (NAD) | Glycerol 3-phosphate + NAD+ ⇌ Dihydroxyacetone phosphate + H+ + NADH | cytosol | 1.1.1.94 | WP_090497415.1 or WP_090501226.1 | -
G3PD4: Glycerol 3 phosphate dehydrogenase  menaquinone 7 | Glycerol 3-phosphate + Menaquinone 7 → Dihydroxyacetone phosphate + Menaquinol 7 | cytosol | - | WP_090497415.1 | -
PGPP120pp: Phosphatidylglycerol phosphate phosphatase (periplasm, n-C14:0) | H2O + Phosphatidylglycerophosphate (didodecanoyl, n-C12:0) → Phosphatidylglycerol (didodecanoyl, n-C12:0) + Phosphate | periplasm | 3.1.3.27 | WP_090499092.1 | -
CLPNS120pp: Cardiolipin synthase (periplasmic, n-C12:0) | 2 Phosphatidylglycerol (didodecanoyl, n-C12:0) ⇌ Cardiolipin (tetradodecanoyl, n-C12:0) + Glycerol | periplasm | - | WP_090497006.1 or WP_090499132.1 or WP_090500990.1 | -
CLPNH120pp: Cardiolipin hydrolase (periplasm, n-C12:0) | Cardiolipin (tetradodecanoyl, n-C12:0) + H2O → H+ + 1,2-didodecanoyl-sn-glycerol 3-phosphate + Phosphatidylglycerol (didodecanoyl, n-C12:0) | periplasm | - | - | -
PLIPA2A120pp: Phospholipase A2 (phosphatidate, n-C12:0) (periplasm) | H2O + 1,2-didodecanoyl-sn-glycerol 3-phosphate → 1-dodecanoyl-sn-glycerol 3-phosphate + Dodecanoate (n-C12:0) + H+ | periplasm | 3.1.1.4 | - | -
LPLIPAL1A120pp: Lysophospholipase L1 (2-acylglycerophosphotidate, n-C12:0) (periplasm) | 1-dodecanoyl-sn-glycerol 3-phosphate + H2O → Dodecanoate (n-C12:0) + Glycerol 3-phosphate + H+ | periplasm | 3.1.1.5 | WP_090496851.1 | -
CLPNS140pp: Cardiolipin synthase (periplasmic, n-C14:0) | 2 Phosphatidylglycerol (ditetradecanoyl, n-C14:0) ⇌ Cardiolipin (tetratetradecanoyl, n-C14:0) + Glycerol | periplasm | - | WP_090497006.1 or WP_090499132.1 | -
CLPNH140pp: Cardiolipin hydrolase (periplasm, n-C14:0) | Cardiolipin (tetratetradecanoyl, n-C14:0) + H2O → H+ + 1,2-ditetradecanoyl-sn-glycerol 3-phosphate + Phosphatidylglycerol (ditetradecanoyl, n-C14:0) | periplasm | - | - | -
PLIPA2A140pp: Phospholipase A2 (phosphatidate, n-C14:0) (periplasm) | H2O + 1,2-ditetradecanoyl-sn-glycerol 3-phosphate → 1-tetradecanoyl-sn-glycerol 3-phosphate + H+ + Tetradecanoate (n-C14:0) | periplasm | 3.1.1.4 | - | -
LPLIPAL1A140pp: Lysophospholipase L1 (2-acylglycerophosphotidate, n-C14:0) (periplasm) | 1-tetradecanoyl-sn-glycerol 3-phosphate + H2O → Glycerol 3-phosphate + H+ + Tetradecanoate (n-C14:0) | periplasm | 3.1.1.5 | WP_090496851.1 | -
CLPNS141pp: Cardiolipin synthase (periplasmic, n-C14:1) | 2 Phosphatidylglycerol (ditetradec-7-enoyl, n-C14:1) ⇌ Cardiolipin (tetratetradec-7-enoyl, n-C14:1) + Glycerol | periplasm | - | WP_090497006.1 or WP_090499132.1 | -
CLPNH141pp: Cardiolipin hydrolase (periplasm, n-C14:1) | Cardiolipin (tetratetradec-7-enoyl, n-C14:1) + H2O → H+ + 1,2-ditetradec-7-enoyl-sn-glycerol 3-phosphate + Phosphatidylglycerol (ditetradec-7-enoyl, n-C14:1) | periplasm | - | - | -
PLIPA2A141pp: Phospholipase A2 (phosphatidate, n-C14:1) (periplasm) | H2O + 1,2-ditetradec-7-enoyl-sn-glycerol 3-phosphate → 1-tetradec-7-enoyl-sn-glycerol 3-phosphate + H+ + Tetradecenoate (n-C14:1) | periplasm | 3.1.1.4 | - | -
LPLIPAL1A141pp: Lysophospholipase L1 (2-acylglycerophosphotidate, n-C14:1) (periplasm) | 1-tetradec-7-enoyl-sn-glycerol 3-phosphate + H2O → Glycerol 3-phosphate + H+ + Tetradecenoate (n-C14:1) | periplasm | 3.1.1.5 | WP_090496851.1 | -
CLPNS160pp: Cardiolipin synthase (periplasmic, n-C16:0) | 2 Phosphatidylglycerol (dihexadecanoyl, n-C16:0) ⇌ Cardiolipin (tetrahexadecanoyl, n-C16:0) + Glycerol | periplasm | - | WP_090497006.1 or WP_090499132.1 or WP_090500990.1 | -
CLPNH160pp: Cardiolipin hydrolase (periplasm, n-C16:0) | Cardiolipin (tetrahexadecanoyl, n-C16:0) + H2O → H+ + 1,2-dihexadecanoyl-sn-glycerol 3-phosphate + Phosphatidylglycerol (dihexadecanoyl, n-C16:0) | periplasm | - | - | -
PLIPA2A160pp: Phospholipase A2 (phosphatidate, n-C16:0) (periplasm) | H2O + 1,2-dihexadecanoyl-sn-glycerol 3-phosphate → 1-hexadecanoyl-sn-glycerol 3-phosphate + H+ + Hexadecanoate (n-C16:0) | periplasm | 3.1.1.4 | - | -
LPLIPAL1A160pp: Lysophospholipase L1 (2-acylglycerophosphotidate, n-C16:0) (periplasm) | 1-hexadecanoyl-sn-glycerol 3-phosphate + H2O → Glycerol 3-phosphate + H+ + Hexadecanoate (n-C16:0) | periplasm | 3.1.1.5 | WP_090496851.1 | -
PLIPA2G160pp: Phospholipase A2 (phosphatidylglycerol, n-C16:0) (periplasm) | H2O + Phosphatidylglycerol (dihexadecanoyl, n-C16:0) → 1-Acyl-sn-glycero-3-phosphoglycerol (n-C16:0) + H+ + Hexadecanoate (n-C16:0) | periplasm | - | - | -
LPLIPAL1G160pp: Lysophospholipase L1 (2-acylglycerophosphoglycerol, n-C16:0) (periplasm) | 1-Acyl-sn-glycero-3-phosphoglycerol (n-C16:0) + H2O → Glycerophosphoglycerol + H+ + Hexadecanoate (n-C16:0) | periplasm | - | WP_090496851.1 | -
CLPNS161pp: Cardiolipin synthase (periplasmic, n-C16:1) | 2 Phosphatidylglycerol (dihexadec-9-enoyl, n-C16:1) ⇌ Cardiolipin (tetrahexadec-9-enoyl, n-C16:1) + Glycerol | periplasm | - | WP_090497006.1 or WP_090499132.1 or WP_090500990.1 | -
CLPNH161pp: Cardiolipin hydrolase (periplasm, n-C16:1) | Cardiolipin (tetrahexadec-9-enoyl, n-C16:1) + H2O → H+ + 1,2-dihexadec-9-enoyl-sn-glycerol 3-phosphate + Phosphatidylglycerol (dihexadec-9-enoyl, n-C16:1) | periplasm | - | - | -
PLIPA2A161pp: Phospholipase A2 (phosphatidate, n-C16:1) (periplasm) | H2O + 1,2-dihexadec-9-enoyl-sn-glycerol 3-phosphate → 1-hexadec-9-enoyl-sn-glycerol 3-phosphate + H+ + Hexadecenoate (n-C16:1) | periplasm | - | - | -
LPLIPAL1A161pp: Lysophospholipase L1 (2-acylglycerophosphotidate, n-C16:1) (periplasm) | 1-hexadec-9-enoyl-sn-glycerol 3-phosphate + H2O → Glycerol 3-phosphate + H+ + Hexadecenoate (n-C16:1) | periplasm | - | WP_090496851.1 | -
CLPNS180pp: Cardiolipin synthase (periplasmic, n-C18:0) | 2 Phosphatidylglycerol (dioctadecanoyl, n-C18:0) ⇌ Cardiolipin (tetraoctadecanoyl, n-C18:0) + Glycerol | periplasm | - | WP_090497006.1 or WP_090499132.1 or WP_090500990.1 | -
CLPNH180pp: Cardiolipin hydrolase (periplasm, n-C18:0) | Cardiolipin (tetraoctadecanoyl, n-C18:0) + H2O → H+ + 1,2-dioctadecanoyl-sn-glycerol 3-phosphate + Phosphatidylglycerol (dioctadecanoyl, n-C18:0) | periplasm | - | - | -
PLIPA2A180pp: Phospholipase A2 (phosphatidate, n-C18:0) (periplasm) | H2O + 1,2-dioctadecanoyl-sn-glycerol 3-phosphate → 1-octadecanoyl-sn-glycerol 3-phosphate + H+ + Octadecanoate (n-C18:0) | periplasm | 3.1.1.4 | - | -
LPLIPAL1A180pp: Lysophospholipase L1 (2-acylglycerophosphotidate, n-C18:0) (periplasm) | 1-octadecanoyl-sn-glycerol 3-phosphate + H2O → Glycerol 3-phosphate + H+ + Octadecanoate (n-C18:0) | periplasm | 3.1.1.5 | WP_090496851.1 | -
CLPNS181pp: Cardiolipin synthase (periplasmic, n-C18:1) | 2 Phosphatidylglycerol (dioctadec-11-enoyl, n-C18:1) ⇌ Cardiolipin (tetraoctadec-11-enoyl, n-C18:1) + Glycerol | periplasm | - | WP_090497006.1 or WP_090499132.1 or WP_090500990.1 | -
CLPNH181pp: Cardiolipin hydrolase (periplasm, n-C18:1) | Cardiolipin (tetraoctadec-11-enoyl, n-C18:1) + H2O → H+ + 1,2-dioctadec-11-enoyl-sn-glycerol 3-phosphate + Phosphatidylglycerol (dioctadec-11-enoyl, n-C18:1) | periplasm | - | - | -
PLIPA2A181pp: Phospholipase A2 (phosphatidate, n-C18:1) (periplasm) | H2O + 1,2-dioctadec-11-enoyl-sn-glycerol 3-phosphate → 1-octadec-11-enoyl-sn-glycerol 3-phosphate + H+ + Octadecenoate (n-C18:1) | periplasm | - | - | -
LPLIPAL1A181pp: Lysophospholipase L1 (2-acylglycerophosphotidate, n-C18:1) (periplasm) | 1-octadec-11-enoyl-sn-glycerol 3-phosphate + H2O → Glycerol 3-phosphate + H+ + Octadecenoate (n-C18:1) | periplasm | - | WP_090496851.1 | -
PGPP160pp: Phosphatidylglycerol phosphate phosphatase (periplasm, n-C16:0) | H2O + Phosphatidylglycerophosphate (dihexadecanoyl, n-C16:0) → Phosphatidylglycerol (dihexadecanoyl, n-C16:0) + Phosphate | periplasm | 3.1.3.27 | WP_090499092.1 | -
PGPP161pp: Phosphatidylglycerol phosphate phosphatase (periplasm, n-C16:1) | H2O + Phosphatidylglycerophosphate (dihexadec-9-enoyl, n-C16:1) → Phosphatidylglycerol (dihexadec-9-enoyl, n-C16:1) + Phosphate | periplasm | 3.1.3.27 | WP_090499092.1 | -
PGPP180pp: Phosphatidylglycerol phosphate phosphatase (periplasm, n-C18:0) | H2O + Phosphatidylglycerophosphate (dioctadecanoyl, n-C18:0) → Phosphatidylglycerol (dioctadecanoyl, n-C18:0) + Phosphate | periplasm | 3.1.3.27 | WP_090499092.1 | -
PGPP181pp: Phosphatidylglycerol phosphate phosphatase (periplasm, n-C18:1) | H2O + Phosphatidylglycerophosphate (dioctadec-11-enoyl, n-C18:1) → Phosphatidylglycerol (dioctadec-11-enoyl, n-C18:1) + Phosphate | periplasm | 3.1.3.27 | WP_090499092.1 | -
PLIPA1E140pp: Phospholipase A1 (phosphatidylethanolamine, n-C14:0) (periplasm) | H2O + Phosphatidylethanolamine (ditetradecanoyl, n-C14:0) → 2-Acyl-sn-glycero-3-phosphoethanolamine (n-C14:0) + H+ + Tetradecanoate (n-C14:0) | periplasm | - | - | -
PLIPA1E141pp: Phospholipase A1 (phosphatidylethanolamine, n-C14:1) (periplasm) | H2O + Phosphatidylethanolamine (ditetradec-7-enoyl, n-C14:1) → 2-Acyl-sn-glycero-3-phosphoethanolamine (n-C14:1) + H+ + Tetradecenoate (n-C14:1) | periplasm | - | - | -
PLIPA2E120pp: Phospholipase A2 (phosphatidylethanolamine, n-C12:0) (periplasm) | H2O + Phosphatidylethanolamine (didodecanoyl, n-C12:0) → 1-Acyl-sn-glycero-3-phosphoethanolamine (n-C12:0) + Dodecanoate (n-C12:0) + H+ | periplasm | - | - | -
LPLIPAL1E120pp: Lysophospholipase L1 (2-acylglycerophosphoethanolamine, n-C12:0) (periplasm) | 1-Acyl-sn-glycero-3-phosphoethanolamine (n-C12:0) + H2O → Dodecanoate (n-C12:0) + Sn-Glycero-3-phosphoethanolamine + H+ | periplasm | - | WP_090496851.1 | -
PLIPA2E160pp: Phospholipase A2 (phosphatidylethanolamine, n-C16:0) (periplasm) | H2O + Phosphatidylethanolamine (dihexadecanoyl, n-C16:0) → 1-Acyl-sn-glycero-3-phosphoethanolamine (n-C16:0) + H+ + Hexadecanoate (n-C16:0) | periplasm | - | - | -
LPLIPAL1E160pp: Lysophospholipase L1 (2-acylglycerophosphoethanolamine, n-C16:0) (periplasm) | 1-Acyl-sn-glycero-3-phosphoethanolamine (n-C16:0) + H2O → Sn-Glycero-3-phosphoethanolamine + H+ + Hexadecanoate (n-C16:0) | periplasm | - | WP_090496851.1 | -
PLIPA2E161pp: Phospholipase A2 (phosphatidylethanolamine, n-C16:1) (periplasm) | H2O + Phosphatidylethanolamine (dihexadec-9enoyl, n-C16:1) → 1-Acyl-sn-glycero-3-phosphoethanolamine (n-C16:1) + H+ + Hexadecenoate (n-C16:1) | periplasm | - | - | -
LPLIPAL1E161pp: Lysophospholipase L1 (2-acylglycerophosphoethanolamine, n-C16:1) (periplasm) | 1-Acyl-sn-glycero-3-phosphoethanolamine (n-C16:1) + H2O → Sn-Glycero-3-phosphoethanolamine + H+ + Hexadecenoate (n-C16:1) | periplasm | - | WP_090496851.1 | -
PLIPA2E180pp: Phospholipase A2 (phosphatidylethanolamine, n-C18:0) (periplasm) | H2O + Phosphatidylethanolamine (dioctadecanoyl, n-C18:0) → 1-Acyl-sn-glycero-3-phosphoethanolamine (n-C18:0) + H+ + Octadecanoate (n-C18:0) | periplasm | - | - | -
LPLIPAL1E180pp: Lysophospholipase L1 (2-acylglycerophosphoethanolamine, n-C18:0) (periplasm) | 1-Acyl-sn-glycero-3-phosphoethanolamine (n-C18:0) + H2O → Sn-Glycero-3-phosphoethanolamine + H+ + Octadecanoate (n-C18:0) | periplasm | - | WP_090496851.1 | -
PLIPA2E181pp: Phospholipase A2 (phosphatidylethanolamine, n-C18:1) (periplasm) | H2O + Phosphatidylethanolamine (dioctadec-11-enoyl, n-C18:1) → 1-Acyl-sn-glycero-3-phosphoethanolamine (n-C18:1) + H+ + Octadecenoate (n-C18:1) | periplasm | - | - | -
LPLIPAL1E181pp: Lysophospholipase L1 (2-acylglycerophosphoethanolamine, n-C18:1) (periplasm) | 1-Acyl-sn-glycero-3-phosphoethanolamine (n-C18:1) + H2O → Sn-Glycero-3-phosphoethanolamine + H+ + Octadecenoate (n-C18:1) | periplasm | - | WP_090496851.1 | -